NAD(+) biosynthesis in Amycolatopsis australiensis

Class: Cofactor biosynthesis. Proteins placed by automatic annotation (unreviewed entries).

Sub-pathway: iminoaspartate from L-aspartate (oxidase route)
Step 1 of 1: L-aspartate oxidase (EC 1.4.3.16). Genes: SAMN04489730_7611 (A0A1K1T3C9)
  L-aspartate + O2 = iminosuccinate + H2O2 [RHEA:25876]

Sub-pathway: nicotinate D-ribonucleotide from nicotinate
Step 1 of 1: nicotinate phosphoribosyltransferase (EC 6.3.4.21). Genes: SAMN04489730_2843 (A0A1K1R8Z2)
  5-phospho-alpha-D-ribose 1-diphosphate + nicotinate + ATP + H2O = nicotinate beta-D-ribonucleotide + ADP + phosphate + diphosphate [RHEA:36163]

Sub-pathway: quinolinate from L-kynurenine
Step 2 of 3: kynureninase (EC 3.7.1.3). Genes: SAMN04489730_4021 (A0A1K1RV51)
  L-kynurenine + H2O = anthranilate + L-alanine + H(+) [RHEA:16813]
  3-hydroxy-L-kynurenine + H2O = 3-hydroxyanthranilate + L-alanine + H(+) [RHEA:25143]

Sub-pathway: nicotinate D-ribonucleotide from quinolinate
Step 1 of 1: nicotinate-nucleotide diphosphorylase (carboxylating) (EC 2.4.2.19). Genes: SAMN04489730_7610 (A0A1K1T1W5)
  nicotinate beta-D-ribonucleotide + CO2 + diphosphate = quinolinate + 5-phospho-alpha-D-ribose 1-diphosphate + 2 H(+) [RHEA:12733]

Sub-pathway: deamido-NAD(+) from nicotinate D-ribonucleotide
Step 1 of 1: nicotinate-nucleotide adenylyltransferase (EC 2.7.7.18). Genes: nadD (SAMN04489730_3683, A0A1K1RQ78)
  nicotinate beta-D-ribonucleotide + ATP + H(+) = deamido-NAD(+) + diphosphate [RHEA:22860]

Sub-pathway: NAD(+) from deamido-NAD(+) (L-Gln route)
Step 1 of 1: NAD(+) synthase (glutamine-hydrolyzing) (EC 6.3.5.1). Genes: nadE (SAMN04489730_8601, A0A1K1T764)
  deamido-NAD(+) + L-glutamine + ATP + H2O = L-glutamate + AMP + diphosphate + NAD(+) + H(+) [RHEA:24384]

Not placed at a step:
Other members. Genes: SAMN04489730_7612 (A0A1K1T1R7)
